One subsystem of KBase model GCF_000204925.1, a genome-scale metabolic model of Metallosphaera cuprina Ar-4: 10 reactions and 2 genes.
The model file names no subsystems; reactions are grouped by the subsystem or pathway that their identifiers have in BiGG, VMH, KEGG or MetaCyc, so a group may be only a fragment of its pathway.

1. chorismate:L-glutamine aminotransferase, EC 2.6.1.85
   L-Glutamine + Chorismate ⇌ L-Glutamate + ADC  (cytosol)
   Genes: MCUP_RS02770
   KEGG R01716

2. 7,8-dihydropteroate:L-glutamate ligase (ADP-forming), EC 6.3.2.12, 6.3.2.17
   ATP + L-Glutamate + Dihydropteroate → ADP + Phosphate + H+ + Dihydrofolate  (cytosol)
   KEGG R02237

3. 4-amino-4-deoxychorismate pyruvate-lyase, EC 4.1.3.38
   ADC → Pyruvate + H+ + ABEE  (cytosol)
   KEGG R05553

4. 2-amino-4-hydroxy-6-hydroxymethyl-7,8-dihydropteridine:4-aminobenzoate 2-amino-4-hydroxydihydropteridine-6-methenyltransferase, EC 2.5.1.15
   ABEE + 6-hydroxymethyl dihydropterin → H2O + Dihydropteroate  (cytosol)
   KEGG R03066

5. GTP 8,9-hydrolase, EC 3.5.4.16
   H2O + GTP → Formamidopyrimidine nucleoside triphosphate  (cytosol)
   Genes: folE [MCUP_RS03165]
   KEGG R00428

6. formamidopyrimidine nucleoside triphosphate amidohydrolase, EC 3.5.4.16
   H2O + Formamidopyrimidine nucleoside triphosphate ⇌ Formate + H+ + 2,5-Diaminopyrimidine nucleoside triphosphate  (cytosol)
   Genes: folE [MCUP_RS03165]
   KEGG R05046

7. 2,5-Diaminopyrimidine nucleoside triphosphate mutase, EC 3.5.4.16
   2,5-Diaminopyrimidine nucleoside triphosphate ⇌ 2,5-Diamino-6-(5'-triphosphoryl-3',4'-trihydroxy-2'-oxopentyl)- amino-4-oxopyrimidine  (cytosol)
   Genes: folE [MCUP_RS03165]
   KEGG R05048

8. 2-Amino-4-hydroxy-6-(erythro-1,2,3-trihydroxypropyl) dihydropteridine triphosphate hydrolase, EC 3.5.4.16
   2,5-Diamino-6-(5'-triphosphoryl-3',4'-trihydroxy-2'-oxopentyl)- amino-4-oxopyrimidine → H2O + 7,8-Dihydroneopterin 3'-triphosphate  (cytosol)
   Genes: folE [MCUP_RS03165]
   KEGG R04639

9. 2-Amino-4-hydroxy-6-(erythro-1,2,3-trihydroxypropyl) dihydropteridine triphosphate phosphohydrolase (alkaline optimum), EC 3.1.3.1
   3 H2O + 7,8-Dihydroneopterin 3'-triphosphate → 3 Phosphate + 3 H+ + Dihydroneopterin  (cytosol)
   KEGG R04620

10. 2-amino-4-hydroxy-6-(D-erythro-1,2,3-trihydroxypropyl)-7,8-dihydropteridine glycolaldehyde-lyase, EC 4.1.2.25
   Dihydroneopterin → Glycolaldehyde + 6-hydroxymethyl dihydropterin  (cytosol)
   KEGG R03504

Subsystem: Folate biosynthesis